Organism: Homo sapiens
Category: Metabolite Pathway / Metabolic

Description
3,9-Dihydroxydecanoylcarnitine is an acylcarnitine. The general role of acylcarnitines is to transport acyl-groups, organic acids and fatty acids, from the cytoplasm into the mitochondria so that they can be broken down to produce energy. As part of this process, 3,9-dihydroxydecanoic acid is first transported into the cell via the long-chain fatty acid transport protein 1 (FATP1). Once inside the cell it undergoes a reaction to form an acyl-CoA derivative called 3,9-dihydroxydecanoyl-CoA. This reaction is facilitated by the long-chain fatty-acid CoA ligase 1 protein, which adds a CoA moiety to appropriate acyl groups. Many acyl-CoA groups will then further react with other zwitterionic compounds such as carnitine (to form acylcarnitines) and amino acids (to form acyl amides). The carnitine needed to form acylcarnitines inside the cell is transported into the cell by the organic cation/carnitine transporter 2. In forming an acylcarnitine derivative, 3,9-dihydroxydecanoyl-CoA reacts with L-carnitine to form 3,9-dihydroxydecanoylcarnitine. This reaction is catalyzed by carnitine O-palmitoyltransferase. This enzyme resides in the mitochondrial outer membrane. While this reaction takes place, the 3,9-dihydroxydecanoylcarnitine is moved into the mitochondrial intermembrane space. Following the reaction, the newly synthesized acylcarnitine is transported into the mitochondrial matrix by a mitochondrial carnitine/acylcarnitine carrier protein found in the mitochondrial inner membrane. Once in the matrix, 3,9-dihydroxydecanoylcarnitine can react with the carnitine O-palmitoyltransferase 2 enzyme found in the mitochondrial inner membrane to once again form 3,9-dihydroxydecanoyl-CoA and L-carnitine. 3,9-Dihydroxydecanoyl-CoA then enters into the mitochondrial beta-oxidation pathway to form aceytl-CoA. Acetyl-CoA can go on to enter the TCA cycle, or it can react with L-carnitine to form L-acetylcarnitine in a reaction catalyzed by Carnitine O-acetyltransferase. This reaction can occur in both directions, and L-acetylcarnitine and CoA can react to form acetyl-CoA and L-carnitine in certain circumstances. Finally, acetyl-CoA in the cytosol can be catalyzed by acetyl-CoA carboxylase 1 to form malonyl-CoA, which inhibits the action of carnitine O-palmitoyltransferase 1, thereby preventing 3,9-dihydroxydecanoylcarnitine from forming and thereby preventing it from being transported into the mitochondria.

Proteins
Carnitine O-palmitoyltransferase 1, liver isoform (CPT1A, P50416); Long-chain fatty acid transport protein 1 (SLC27A1, Q6PCB7); Mitochondrial carnitine/acylcarnitine carrier protein (SLC25A20, O43772); Long-chain-fatty-acid--CoA ligase 1 (ACSL1, P33121); Acetyl-CoA carboxylase 1 (ACACA, Q13085); Malonyl-CoA decarboxylase, mitochondrial (MLYCD, O95822); Carnitine O-palmitoyltransferase 2, mitochondrial (CPT2, P23786); Carnitine O-acetyltransferase (CRAT, P43155); Transporter

Genes in the diagram
SLC22A5

Compounds and other labels in the diagram
Acetyl-CoA; Adenosine monophosphate; Adenosine triphosphate; Biotin; Carbon dioxide; Coenzyme A; Fatty Acids; L-Acetylcarnitine; L-Carnitine; Magnesium; Malonyl-CoA; Manganese; Pyrophosphate

Reactions among these elements
1. Malonyl-CoA => Acetyl-CoA + Carbon dioxide; catalysed by Malonyl-CoA decarboxylase, mitochondrial (MLYCD)
2. Acetyl-CoA + L-Carnitine <=> L-Acetylcarnitine + Coenzyme A; catalysed by Carnitine O-acetyltransferase (CRAT)
3. L-Acetylcarnitine + L-Carnitine => Acetyl-CoA + Coenzyme A; catalysed by Carnitine O-acetyltransferase (CRAT)
4. Acetyl-CoA => Malonyl-CoA; catalysed by Acetyl-CoA carboxylase 1 (ACACA)

References
PMID 1607358, PMID 8584017, PMID 14702039, PMID 12189492, PMID 7892212

Pathway: Acylcarnitine 3,9-Dihydroxydecanoylcarnitine (SMP0123936, PW125392)